MapMan bin: RNA biosynthesis > transcriptional regulation > MYB  transcription factor superfamily > transcription factor (MYB-related)
Species: Trochodendron aralioides
Database: MapMan bin assignment (PLAZA 5.0)
Identifier: 15.5.2.2
Parent bin: RNA biosynthesis > transcriptional regulation > MYB  transcription factor superfamily

Genes assigned to this bin (48):
- TAR362G1292
- TAR369G0497
- TAR369G1014
- TAR369G1148
- TAR371G0274
- TAR371G0303
- TAR374G0352
- TAR374G1698
- TAR374G1699
- TAR375G0530
- TAR375G0607
- TAR376G0428
- TAR376G1177
- TAR381G1257
- TAR381G1654
- TAR383G0327
- TAR383G0912
- TAR622G0298
- TAR622G0949
- TAR623G0499
- TAR623G0649
- TAR623G0917
- TAR624G0957
- TAR624G1007
- TAR625G0351
- TAR625G0465
- TAR626G0503
- TAR626G1530
- TAR626G1685
- TAR628G0161
- TAR628G0409
- TAR628G0574
- TAR628G1108
- TAR629G1618
- TAR629G1715
- TAR629G3195
- TAR633G0177
- TAR633G1466
- TAR633G1633
- TAR636G1250
- TAR636G1313
- TAR636G1372
- TAR636G1410
- TAR636G1447
- TAR636G1554
- TAR636G1849
- TAR636G2426
- TAR636G3488
